MapMan bin: Cell cycle organisation > DNA replication > initiation > MCM8-9 auxiliary complex > component MCM8
Species: Capsicum annuum
Database: MapMan bin assignment (PLAZA 5.0)
Identifier: 13.2.2.2.1
Parent bin: Cell cycle organisation > DNA replication > initiation > MCM8-9 auxiliary complex

Genes assigned to this bin (1):
- CAN.G608.18
